Organism: Medicago truncatula
Source: MapMan bin assignment (PLAZA 5.0)

Genes assigned to this bin (1):
- Medtr7g056233

MapMan bin: Lipid metabolism > fatty acid biosynthesis > plastidial fatty acid synthase (ptFAS) system > termination of fatty acid chains > oleoyl-ACP thioesterase (FATA)
Identifier: 5.1.4.7.1
Parent bin: Lipid metabolism > fatty acid biosynthesis > plastidial fatty acid synthase (ptFAS) system > termination of fatty acid chains
